UDP-alpha-D-glucuronate biosynthesis in Streptococcus equi subsp. equi 4047

Class: Nucleotide-sugar biosynthesis. Proteins placed by automatic annotation (unreviewed entries).

Sub-pathway: UDP-alpha-D-glucuronate from UDP-alpha-D-glucose
Step 1 of 1: UDP-glucose 6-dehydrogenase (EC 1.1.1.22). Genes: SEQ_0270 (C0MBJ5)
  UDP-alpha-D-glucose + 2 NAD(+) + H2O = UDP-alpha-D-glucuronate + 2 NADH + 3 H(+) [RHEA:23596]
